Organism: Micromonospora echinospora. Proteins placed by automatic annotation (unreviewed entries).

Member: beta-ketoacyl-[acyl-carrier-protein] synthase III (EC 2.3.1.180). Genes: fabH (GA0070618_3665, A0A1C4Y7N8)
  malonyl-[ACP] + acetyl-CoA + H(+) = 3-oxobutanoyl-[ACP] + CO2 + CoA [RHEA:12080]
Member: beta-ketoacyl-[acyl-carrier-protein] synthase I (EC 2.3.1.41); beta-ketoacyl-[acyl-carrier-protein] synthase II (EC 2.3.1.179). Genes: GA0070618_3663 (A0A1C4Y7J1)
  a fatty acyl-[ACP] + malonyl-[ACP] + H(+) = a 3-oxoacyl-[ACP] + holo-[ACP] + CO2 [RHEA:22836]
  (9Z)-hexadecenoyl-[ACP] + malonyl-[ACP] + H(+) = 3-oxo-(11Z)-octadecenoyl-[ACP] + holo-[ACP] + CO2 [RHEA:55040]
Other members. Genes: acpP (GA0070618_3664, A0A1C4Y7R6)

Pathway: fatty acid biosynthesis (lipid metabolism) in Micromonospora echinospora.
